L-isoleucine biosynthesis in Fibrisoma limi BUZ 3

Class: Amino-acid biosynthesis. Proteins placed by automatic annotation (unreviewed entries).

Sub-pathway: 2-oxobutanoate from L-threonine
Step 1 of 1: threonine ammonia-lyase (EC 4.3.1.19). Genes: ilvA (BN8_06127, I2GS63)
  L-threonine = 2-oxobutanoate + NH4(+) [RHEA:22108]

Sub-pathway: L-isoleucine from 2-oxobutanoate
Step 1 of 4: acetolactate synthase (EC 2.2.1.6). Genes: BN8_06130 (I2GS66), BN8_06131 (I2GS67)
  2 pyruvate + H(+) = (2S)-2-acetolactate + CO2 [RHEA:25249]
Step 3 of 4: dihydroxy-acid dehydratase (EC 4.2.1.9). Genes: ilvD (BN8_06132, I2GS68)
  (2R)-2,3-dihydroxy-3-methylbutanoate = 3-methyl-2-oxobutanoate + H2O [RHEA:24809]
  (2R,3R)-2,3-dihydroxy-3-methylpentanoate = (S)-3-methyl-2-oxopentanoate + H2O [RHEA:27694]
Step 4 of 4: branched-chain-amino-acid transaminase (EC 2.6.1.42). Genes: BN8_04500 (I2GMX4)
  L-valine + 2-oxoglutarate = 3-methyl-2-oxobutanoate + L-glutamate [RHEA:24813]
  L-leucine + 2-oxoglutarate = 4-methyl-2-oxopentanoate + L-glutamate [RHEA:18321]
  L-isoleucine + 2-oxoglutarate = (S)-3-methyl-2-oxopentanoate + L-glutamate [RHEA:24801]

Not placed at a step:
Other members. Genes: BN8_06129 (I2GS65)
